MapMan bin: Redox homeostasis > enzymatic reactive oxygen scavenging > catalase
Species: Tarenaya hassleriana
Database: MapMan bin assignment (PLAZA 5.0)
Identifier: 10.2.2
Parent bin: Redox homeostasis > enzymatic reactive oxygen scavenging

Genes assigned to this bin (5):
- THA.LOC104811469
- THA.LOC104809803
- THA.LOC104811468
- THA.LOC104806920
- THA.LOC104801957
